# Cell wall organisation > pectin > modification and degradation > polygalacturonase activities

Organism: Gossypium hirsutum
Source: MapMan bin assignment (PLAZA 5.0)

Cell wall organisation > pectin > modification and degradation > polygalacturonase activities > polygalacturonase (QRT2) (7):
Gohir.A07G177400 Gohir.A08G054400 Gohir.A09G123201 Gohir.A11G312200 Gohir.D08G039033 Gohir.D08G064100 Gohir.D09G120200

Cell wall organisation > pectin > modification and degradation > polygalacturonase activities > polygalacturonase (QRT3) (3):
- Gohir.A12G048900
- Gohir.D12G047600
- Gohir.D02G240600

Cell wall organisation > pectin > modification and degradation > polygalacturonase activities > polygalacturonase (PGX1) (4):
Gohir.A05G313300, Gohir.A07G221700, Gohir.D05G314700, Gohir.D07G228400

Cell wall organisation > pectin > modification and degradation > polygalacturonase activities > non-catalytic polygalacturonase regulator (6):
Gohir.A01G140363 Gohir.A03G096600 Gohir.A03G139800 Gohir.D01G099801 Gohir.D02G117200 Gohir.D02G162600

Identifier: 21.3.5.1
Parent bin: Cell wall organisation > pectin > modification and degradation
Child terms with annotated genes: Cell wall organisation > pectin > modification and degradation > polygalacturonase activities > polygalacturonase (QRT2) (7); Cell wall organisation > pectin > modification and degradation > polygalacturonase activities > polygalacturonase (QRT3) (3); Cell wall organisation > pectin > modification and degradation > polygalacturonase activities > polygalacturonase (PGX1) (4); Cell wall organisation > pectin > modification and degradation > polygalacturonase activities > non-catalytic polygalacturonase regulator (6)
